Organism: Methanobacterium paludis. Proteins placed by automatic annotation (unreviewed entries).

Member: lactaldehyde dehydrogenase (EC 1.2.1.22). Genes: MSWAN_1949 (F6D6D7)
  (S)-lactaldehyde + NAD(+) + H2O = (S)-lactate + NADH + 2 H(+) [RHEA:14277]
Member: 2-amino-5-formylamino-6-ribosylaminopyrimidin-4(3H)-one 5'-monophosphate deformylase (EC 3.5.1.102). Genes: arfB (MSWAN_0504, F6D4Q8)
  2-amino-5-formylamino-6-(5-phospho-D-ribosylamino)pyrimidin-4(3H)-one + H2O = 2,5-diamino-6-(1-D-ribosylamino)pyrimidin-4(3H)-one 5'-phosphate + formate + H(+) [RHEA:27282]
Member: coenzyme F420-1:gamma-L-glutamate ligase (EC 6.3.2.34); coenzyme F420-0:L-glutamate ligase (EC 6.3.2.31). Genes: cofE (MSWAN_0207, F6D1M5)
  oxidized coenzyme F420-1 + GTP + L-glutamate = oxidized coenzyme F420-2 + GDP + phosphate + H(+) [RHEA:30523]
  oxidized coenzyme F420-0 + GTP + L-glutamate = oxidized coenzyme F420-1 + GDP + phosphate + H(+) [RHEA:30555]
Member: 2-phospho-L-lactate guanylyltransferase (EC 2.7.7.68). Genes: cofC (MSWAN_1224, F6D5Q9)
  (2S)-2-phospholactate + GTP + H(+) = (2S)-lactyl-2-diphospho-5'-guanosine + diphosphate [RHEA:63424]
Member: 2-phospho-L-lactate transferase (EC 2.7.8.28). Genes: cofD (MSWAN_0206, F6D1M4)
  (2S)-lactyl-2-diphospho-5'-guanosine + 7,8-didemethyl-8-hydroxy-5-deazariboflavin = oxidized coenzyme F420-0 + GMP + H(+) [RHEA:63444]
Other members. Genes: MSWAN_2408 (F6D6H7)

Pathway: coenzyme F420 biosynthesis (cofactor biosynthesis) in Methanobacterium paludis.
